AA61G00283 targets
Aethionema arabicum, PlantRegMap

Method: promoter motif matches that lie in conserved elements or pass the FunTFBS conservation filter

Targets with a functional binding site (FunTFBS) (376):
AA102G00045, AA102G00062, AA102G00140, AA102G00289, AA102G00343, AA10G00048, AA10G00101, AA10G00161, AA10G00259, AA10G00260, AA10G00265, AA10G00416, AA10G00455, AA10G00456, AA1145G00001, AA11G00018, AA123G00081, AA12G00031, AA12G00032, AA12G00208, AA13G00068, AA13G00081, AA13G00082, AA14G00001, AA14G00007,
AA14G00010, AA15G00004, AA15G00159, AA15G00187, AA15G00272, AA15G00309, AA166G00004, AA168G00008, AA168G00009, AA168G00036, AA16G00010, AA16G00084, AA176G00005, AA17G00111, AA18G00006, AA18G00012, AA18G00030, AA18G00032, AA18G00043, AA18G00127, AA18G00162, AA19G00003, AA19G00244, AA19G00245, AA19G00304,
AA19G00335, AA1G00080, AA1G00151, AA204G00002, AA205G00004, AA20G00080, AA20G00103, AA21G00059, AA21G00063, AA21G00268, AA21G00321, AA21G00350, AA21G00356, AA21G00360, AA21G00459, AA21G00476, AA21G00483, AA21G00541, AA224G00006, AA228G00009, AA23G00016, AA23G00021, AA262G00003, AA26G00090, AA26G00122,
AA26G00140, AA26G00145, AA26G00257, AA26G00269, AA26G00389, AA26G00390, AA26G00424, AA26G00546, AA26G00547, AA26G00575, AA26G00656, AA26G00667, AA26G00674, AA26G00744, AA290G00006, AA298G00003, AA29G00018, AA29G00039, AA29G00099, AA29G00100, AA29G00106, AA29G00140, AA29G00159, AA29G00160, AA29G00195,
AA29G00204, AA29G00255, AA2G00087, AA2G00202, AA2G00203, AA2G00212, AA30G00028, AA30G00107, AA30G00124, AA30G00213, AA30G00221, AA30G00227, AA30G00337, AA31G00102, AA31G00103, AA31G00108, AA31G00125, AA31G00140, AA31G00185, AA31G00353, AA31G00359, AA31G00476, AA31G00562, AA31G00638, AA31G00663,
AA31G00664, AA31G00756, AA31G00773, AA31G00774, AA31G00789, AA31G00819, AA31G00863, AA31G00864, AA32G00002, AA32G00123, AA32G00169, AA32G00198, AA32G00199, AA32G00308, AA32G00318, AA32G00345, AA32G00417, AA32G00495, AA32G00545, AA32G00558, AA32G00559, AA32G00562, AA32G00638, AA32G00660, AA32G00669,
AA32G00670, AA32G00857, AA33G00057, AA33G00115, AA33G00129, AA33G00136, AA33G00137, AA33G00218, AA33G00225, AA33G00298, AA33G00314, AA35G00005, AA35G00009, AA37G00046, AA37G00196, AA37G00197, AA38G00039, AA38G00070, AA38G00071, AA39G00013, AA39G00082, AA39G00098, AA39G00113, AA39G00174, AA39G00184,
AA39G00225, AA39G00263, AA39G00317, AA39G00519, AA39G00532, AA3G00127, AA3G00128, AA3G00159, AA3G00161, AA3G00282, AA3G00286, AA3G00287, AA3G00288, AA3G00289, AA40G00070, AA40G00137, AA40G00146, AA40G00207, AA40G00221, AA40G00222, AA40G00238, AA40G00349, AA40G00359, AA40G00571, AA40G00588,
AA40G00638, AA40G00654, AA41G00003, AA41G00030, AA41G00044, AA41G00060, AA44G00058, AA44G00059, AA44G00165, AA44G00198, AA44G00227, AA44G00243, AA44G00311, AA44G00335, AA44G00349, AA44G00350, AA44G00412, AA44G00691, AA44G00718, AA44G00719, AA464G00001, AA46G00113, AA46G00114, AA46G00191, AA49G00051,
AA4G00043, AA4G00090, AA4G00091, AA4G00128, AA4G00147, AA4G00148, AA4G00198, AA4G00209, AA4G00275, AA4G00276, AA538G00001, AA53G00005, AA53G00235, AA53G00261, AA53G00283, AA53G00363, AA53G00395, AA53G00424, AA53G00468, AA53G00556, AA53G00707, AA53G00713, AA53G00725, AA53G00756, AA53G00832,
AA53G00847, AA53G00855, AA53G00898, AA53G00900, AA53G00919, AA53G00926, AA53G00927, AA53G00942, AA53G01013, AA53G01072, AA53G01077, AA53G01278, AA53G01279, AA53G01280, AA53G01297, AA53G01298, AA53G01358, AA53G01373, AA53G01383, AA53G01401, AA541G00001, AA54G00060, AA54G00102, AA54G00106, AA54G00190,
AA54G00383, AA54G00384, AA55G00002, AA55G00047, AA55G00067, AA56G00046, AA56G00053, AA57G00065, AA57G00133, AA57G00184, AA57G00199, AA57G00206, AA57G00231, AA57G00250, AA57G00251, AA57G00271, AA57G00355, AA57G00356, AA57G00372, AA57G00377, AA57G00426, AA5G00099, AA5G00104, AA5G00124, AA5G00181,
AA5G00208, AA5G00243, AA60G00013, AA60G00141, AA60G00165, AA60G00177, AA60G00202, AA61G00066, AA61G00067, AA61G00079, AA61G00095, AA61G00133, AA61G00153, AA61G00177, AA61G00358, AA61G00379, AA61G00390, AA61G00398, AA61G00407, AA61G00429, AA61G00486, AA61G00499, AA61G00592, AA65G00093, AA65G00127,
AA65G00235, AA65G00248, AA65G00285, AA65G00313, AA65G00360, AA65G00368, AA67G00035, AA68G00049, AA69G00036, AA6G00033, AA6G00127, AA6G00129, AA6G00156, AA6G00304, AA70G00011, AA73G00019, AA751G00002, AA751G00004, AA75G00007, AA75G00037, AA7G00001, AA7G00002, AA7G00003, AA7G00004, AA7G00014,
AA81G00033, AA83G00026, AA87G00069, AA87G00108, AA87G00192, AA87G00221, AA87G00254, AA87G00271, AA8G00054, AA8G00066, AA8G00294, AA8G00300, AA8G00350, AA90G00026, AA93G00061, AA93G00116, AA93G00123, AA93G00124, AA93G00134, AA93G00185, AA93G00192, AA93G00193, AA96G00127, AA9G00051, AA9G00176,
AA9G00203

Targets with a motif in a conserved element (1074):
AA32G00079, AA87G00150, AA32G00265, AA102G00285, AA46G00122, AA54G00269, AA61G00439, AA44G00705, AA135G00002, AA57G00048, AA12G00113, AA33G00009, AA18G00102, AA54G00071, AA4G00252, AA26G00089, AA40G00271, AA32G00996, AA16G00022, AA29G00237, AA32G00118, AA112G00007, AA10G00432, AA1G00110, AA46G00158,
AA31G00334, AA39G00556, AA31G00860, AA62G00081, AA3G00118, AA19G00156, AA53G00007, AA21G00086, AA8G00088, AA57G00055, AA40G00491, AA4G00142, AA37G00188, AA39G00105, AA93G00279, AA29G00064, AA62G00027, AA5G00114, AA77G00033, AA53G00360, AA57G00031, AA40G00543, AA56G00037, AA44G00418, AA34G00020,
AA31G00849, AA12G00175, AA118G00063, AA10G00368, AA115G00009, AA44G00486, AA53G00282, AA87G00222, AA96G00122, AA57G00240, AA30G00287, AA44G00622, AA26G00007, AA12G00102, AA53G00448, AA53G01335, AA53G01151, AA21G00164, AA32G00182, AA52G00007, AA32G00508, AA79G00048, AA155G00006, AA21G00165, AA21G00117,
AA31G00163, AA30G00096, AA31G00755, AA60G00198, AA32G00188, AA65G00253, AA2G00086, AA198G00026, AA44G00679, AA54G00340, AA44G00686, AA7G00063, AA33G00181, AA8G00214, AA65G00031, AA19G00112, AA35G00071, AA40G00254, AA65G00349, AA39G00138, AA111G00006, AA31G00383, AA47G00021, AA10G00350, AA3G00032,
AA81G00003, AA3G00177, AA9G00071, AA87G00088, AA31G00883, AA11G00070, AA9G00181, AA10G00373, AA207G00002, AA5G00184, AA11G00059, AA31G00610, AA65G00260, AA26G00562, AA4G00278, AA53G00874, AA102G00012, AA11G00081, AA65G00296, AA44G00382, AA53G00775, AA32G00967, AA93G00155, AA26G00485, AA57G00213,
AA31G00176, AA102G00123, AA123G00005, AA198G00025, AA32G00803, AA5G00023, AA53G00052, AA102G00088, AA57G00351, AA39G00603, AA35G00058, AA15G00166, AA96G00140, AA25G00004, AA123G00079, AA5G00170, AA87G00247, AA31G00351, AA31G00088, AA39G00763, AA8G00219, AA32G00267, AA61G00229, AA37G00178, AA96G00125,
AA102G00244, AA19G00333, AA44G00552, AA61G00167, AA54G00085, AA87G00033, AA53G00751, AA105G00022, AA10G00448, AA26G00664, AA10G00167, AA40G00340, AA14G00071, AA123G00084, AA19G00164, AA53G00647, AA147G00006, AA462G00006, AA10G00126, AA10G00279, AA131G00021, AA129G00012, AA53G00317, AA53G00827, AA62G00025,
AA53G00184, AA5G00212, AA87G00073, AA31G00432, AA55G00010, AA10G00230, AA459G00009, AA40G00242, AA29G00165, AA10G00191, AA44G00433, AA21G00369, AA7G00115, AA31G00149, AA7G00144, AA44G00201, AA26G00640, AA10G00400, AA61G00610, AA54G00245, AA18G00045, AA29G00126, AA30G00356, AA39G00119, AA37G00143,
AA39G00669, AA44G00538, AA26G00529, AA39G00143, AA1G00067, AA39G00161, AA29G00258, AA26G00771, AA4G00325, AA61G00312, AA32G00432, AA44G00640, AA65G00210, AA21G00461, AA18G00172, AA44G00143, AA53G00425, AA54G00178, AA30G00104, AA18G00058, AA15G00103, AA1G00043, AA10G00042, AA38G00029, AA2G00016,
AA31G00474, AA32G00025, AA26G00150, AA13G00073, AA6G00059, AA26G00721, AA40G00525, AA26G00551, AA7G00006, AA53G00624, AA71G00021, AA31G00651, AA61G00308, AA40G00439, AA31G00361, AA6G00308, AA16G00072, AA25G00108, AA44G00362, AA31G00416, AA295G00003, AA18G00160, AA26G00712, AA33G00235, AA65G00263,
AA73G00014, AA18G00178, AA123G00077, AA10G00132, AA21G00163, AA21G00213, AA32G00217, AA26G00642, AA31G00890, AA21G00412, AA31G00167, AA56G00003, AA37G00096, AA11G00046, AA283G00004, AA32G01197, AA61G00644, AA46G00105, AA26G00105, AA31G00801, AA32G00185, AA150G00004, AA6G00330, AA105G00037, AA9G00060,
AA13G00135, AA61G00118, AA11G00021, AA40G00255, AA54G00087, AA10G00353, AA60G00175, AA3G00218, AA62G00028, AA31G00281, AA25G00005, AA31G00182, AA39G00295, AA32G00991, AA60G00060, AA1G00154, AA5G00330, AA7G00060, AA25G00099, AA2G00219, AA53G01321, AA347G00005, AA10G00241, AA39G00533, AA14G00045,
AA32G00100, AA31G00116, AA32G00177, AA44G00637, AA96G00120, AA40G00154, AA32G00821, AA5G00251, AA586G00001, AA53G00183, AA228G00018, AA39G00435, AA4G00172, AA3G00231, AA56G00044, AA32G01005, AA93G00210, AA8G00316, AA26G00665, AA31G00682, AA10G00039, AA47G00030, AA33G00259, AA10G00187, AA1571G00001,
AA39G00501, AA19G00121, AA26G00258, AA4G00279, AA26G00805, AA57G00007, AA26G00786, AA1165G00001, AA39G00769, AA30G00147, AA60G00121, AA40G00295, AA31G00072, AA31G00782, AA30G00336, AA32G00218, AA93G00133, AA1G00109, AA30G00123, AA53G01210, AA332G00004, AA31G00371, AA44G00270, AA32G00383, AA2G00008,
AA10G00293, AA25G00127, AA44G00178, AA8G00026, AA29G00276, AA32G00269, AA9G00034, AA10G00045, AA62G00015, AA57G00086, AA221G00010, AA93G00090, AA4G00115, AA61G00151, AA19G00169, AA10G00155, AA32G00101, AA32G01151, AA26G00823, AA40G00277, AA53G00509, AA17G00107, AA9G00140, AA29G00176, AA12G00053,
AA61G00597, AA9G00106, AA32G00904, AA39G00273, AA53G00937, AA21G00549, AA62G00026, AA44G00281, AA57G00186, AA105G00020, AA19G00343, AA26G00235, AA31G00428, AA54G00303, AA53G00301, AA40G00553, AA8G00287, AA60G00025, AA10G00010, AA68G00037, AA14G00057, AA93G00211, AA5G00289, AA29G00072, AA30G00001,
AA85G00013, AA33G00323, AA65G00097, AA32G00451, AA31G00544, AA102G00251, AA10G00374, AA89G00039, AA26G00056, AA44G00172, AA19G00079, AA30G00239, AA56G00066, AA102G00236, AA10G00380, AA33G00284, AA53G00657, AA123G00112, AA11G00044, AA7G00048, AA31G00542, AA26G00675, AA93G00012, AA39G00780, AA60G00069,
AA77G00023, AA19G00114, AA32G00248, AA8G00229, AA81G00051, AA39G00129, AA32G00210, AA39G00117, AA3G00135, AA44G00025, AA65G00277, AA57G00387, AA57G00132, AA65G00193, AA12G00061, AA62G00023, AA44G00378, AA81G00064, AA32G00170, AA53G00182, AA61G00295, AA324G00004, AA10G00479, AA17G00056, AA8G00137,
AA462G00002, AA18G00230, AA39G00376, AA12G00177, AA44G00277, AA44G00650, AA102G00219, AA40G00494, AA65G00159, AA44G00638, AA40G00203, AA122G00008, AA53G00240, AA5G00153, AA31G00403, AA4G00289, AA62G00024, AA39G00024, AA40G00299, AA61G00609, AA46G00181, AA30G00076, AA33G00148, AA10G00328, AA61G00432,
AA30G00077, AA31G00499, AA57G00101, AA65G00242, AA57G00243, AA6G00045, AA7G00113, AA33G00042, AA31G00545, AA8G00224, AA39G00701, AA54G00274, AA13G00012, AA534G00001, AA65G00339, AA90G00044, AA29G00139, AA79G00044, AA6G00227, AA60G00061, AA39G00118, AA29G00089, AA154G00012, AA33G00302, AA26G00139,
AA53G00291, AA53G00467, AA9G00131, AA39G00578, AA1G00014, AA25G00061, AA53G00566, AA31G00790, AA208G00004, AA65G00143, AA12G00011, AA216G00006, AA21G00400, AA31G00646, AA26G00439, AA40G00597, AA32G00645, AA13G00049, AA3G00275, AA61G00109, AA35G00003, AA53G00841, AA2G00228, AA57G00249, AA55G00017,
AA89G00041, AA44G00057, AA22G00052, AA30G00126, AA61G00670, AA61G00684, AA31G00635, AA29G00073, AA5G00072, AA12G00138, AA96G00059, AA40G00044, AA140G00016, AA32G00279, AA19G00149, AA79G00043, AA21G00295, AA101G00013, AA75G00002, AA42G00024, AA96G00032, AA44G00477, AA26G00821, AA39G00441, AA96G00164,
AA22G00042, AA32G00235, AA44G00636, AA28G00037, AA18G00118, AA8G00028, AA21G00216, AA102G00064, AA53G00476, AA26G00577, AA35G00001, AA10G00478, AA19G00077, AA54G00180, AA40G00176, AA1538G00001, AA11G00094, AA44G00182, AA53G01002, AA70G00032, AA27G00208, AA32G00722, AA49G00047, AA134G00018, AA1G00079,
AA2G00227, AA31G00326, AA89G00056, AA90G00020, AA39G00042, AA18G00122, AA53G00588, AA12G00129, AA39G00402, AA32G01182, AA32G00801, AA1638G00001, AA26G00236, AA15G00158, AA40G00341, AA32G00251, AA33G00104, AA25G00100, AA32G00825, AA2G00170, AA30G00245, AA39G00015, AA58G00023, AA44G00611, AA61G00359,
AA5G00165, AA123G00091, AA420G00005, AA40G00220, AA102G00056, AA7G00138, AA13G00116, AA31G00158, AA8G00298, AA65G00362, AA54G00256, AA43G00028, AA26G00087, AA19G00154, AA53G00185, AA20G00014, AA12G00050, AA60G00238, AA93G00064, AA26G00050, AA26G00548, AA32G00322, AA97G00039, AA142G00002, AA4G00080,
AA39G00102, AA4G00155, AA54G00402, AA53G00268, AA26G00512, AA31G00130, AA39G00477, AA1G00085, AA57G00374, AA21G00118, AA37G00052, AA53G00308, AA15G00063, AA21G00494, AA96G00061, AA7G00059, AA172G00008, AA30G00285, AA61G00601, AA61G00687, AA4G00221, AA29G00005, AA31G00696, AA33G00096, AA32G00824,
AA46G00130, AA29G00084, AA42G00007, AA44G00455, AA1G00048, AA19G00113, AA39G00221, AA38G00007, AA12G00167, AA87G00094, AA30G00127, AA61G00436, AA61G00659, AA73G00015, AA62G00022, AA102G00013, AA4G00163, AA53G00538, AA26G00384, AA4G00247, AA9G00076, AA11G00054, AA89G00034, AA4G00174, AA31G00311,
AA53G00567, AA15G00062, AA102G00124, AA10G00285, AA24G00047, AA53G00615, AA54G00353, AA61G00174, AA53G00332, AA326G00006, AA32G00841, AA10G00404, AA12G00107, AA102G00183, AA32G00212, AA91G00014, AA9G00081, AA184G00002, AA44G00635, AA39G00695, AA26G00044, AA15G00027, AA44G00275, AA32G00822, AA32G00519,
AA57G00047, AA54G00043, AA33G00034, AA33G00340, AA48G00002, AA38G00036, AA21G00087, AA14G00033, AA57G00193, AA53G00416, AA53G00361, AA39G00481, AA31G00497, AA296G00003, AA420G00008, AA4G00227, AA53G00608, AA67G00007, AA263G00008, AA27G00204, AA12G00149, AA32G00234, AA607G00001, AA15G00289, AA26G00814,
AA39G00535, AA40G00624, AA57G00036, AA53G00755, AA97G00025, AA33G00250, AA53G00939, AA26G00535, AA31G00611, AA115G00008, AA26G00571, AA61G00658, AA81G00037, AA61G00607, AA26G00128, AA29G00164, AA9G00147, AA31G00859, AA4G00229, AA10G00321, AA53G01329, AA123G00158, AA4G00200, AA31G00435, AA40G00183,
AA61G00374, AA131G00045, AA30G00312, AA33G00084, AA483G00005, AA65G00314, AA53G00478, AA10G00109, AA8G00319, AA118G00028, AA10G00284, AA10G00342, AA685G00002, AA19G00101, AA53G00500, AA93G00236, AA19G00288, AA53G01060, AA61G00532, AA25G00045, AA16G00060, AA39G00377, AA32G00933, AA39G00588, AA10G00133,
AA53G00744, AA4G00311, AA6G00301, AA13G00107, AA19G00168, AA62G00078, AA2G00043, AA29G00138, AA57G00102, AA3G00320, AA6G00322, AA31G00853, AA21G00082, AA53G00773, AA44G00218, AA30G00338, AA57G00298, AA30G00224, AA61G00669, AA40G00433, AA39G00224, AA39G00077, AA33G00112, AA57G00012, AA96G00024,
AA17G00101, AA65G00267, AA32G01090, AA3G00260, AA19G00061, AA4G00282, AA26G00747, AA53G00870, AA46G00104, AA181G00001, AA40G00166, AA32G00504, AA44G00363, AA32G00819, AA53G00658, AA32G00006, AA116G00006, AA39G00472, AA32G00968, AA52G00011, AA10G00330, AA8G00019, AA40G00635, AA4G00250, AA53G01037,
AA797G00001, AA5G00096, AA10G00097, AA40G00287, AA32G00310, AA93G00153, AA32G00820, AA30G00137, AA32G00078, AA31G00778, AA26G00706, AA4G00284, AA29G00113, AA10G00496, AA2G00082, AA26G00161, AA308G00001, AA7G00039, AA53G01123, AA26G00807, AA21G00212, AA4G00190, AA30G00355, AA39G00425, AA16G00087,
AA123G00166, AA15G00197, AA31G00183, AA96G00049, AA31G00823, AA18G00231, AA39G00599, AA19G00218, AA53G00863, AA17G00092, AA26G00349, AA32G00372, AA95G00005, AA15G00196, AA17G00126, AA53G01021, AA16G00014, AA40G00278, AA12G00012, AA44G00634, AA13G00095, AA19G00419, AA44G00231, AA124G00013, AA7G00066,
AA57G00369, AA10G00118, AA14G00068, AA12G00027, AA7G00142, AA13G00060, AA11G00066, AA87G00121, AA8G00109, AA31G00566, AA40G00484, AA3G00199, AA96G00098, AA253G00003, AA33G00249, AA31G00781, AA14G00018, AA30G00170, AA32G00827, AA21G00322, AA372G00002, AA57G00333, AA31G00341, AA102G00204, AA31G00142,
AA102G00126, AA32G01195, AA37G00152, AA57G00433, AA32G00634, AA8G00010, AA255G00007, AA114G00013, AA31G00384, AA10G00413, AA48G00015, AA6G00294, AA94G00013, AA10G00445, AA8G00093, AA136G00009, AA4G00308, AA19G00371, AA14G00070, AA44G00547, AA4G00264, AA33G00309, AA26G00513, AA14G00032, AA31G00302,
AA44G00008, AA65G00123, AA26G00477, AA30G00189, AA5G00009, AA44G00617, AA143G00002, AA26G00288, AA8G00163, AA61G00156, AA31G00076, AA53G01308, AA35G00045, AA102G00178, AA44G00410, AA87G00218, AA32G01200, AA53G00206, AA15G00169, AA26G00219, AA10G00332, AA60G00183, AA140G00003, AA290G00009, AA29G00127,
AA31G00423, AA57G00244, AA40G00383, AA57G00178, AA89G00016, AA8G00280, AA23G00089, AA31G00210, AA10G00280, AA1G00150, AA42G00009, AA31G00208, AA60G00117, AA32G01026, AA32G00175, AA25G00003, AA76G00021, AA9G00168, AA44G00381, AA9G00089, AA12G00162, AA53G01336, AA19G00346, AA30G00323, AA10G00470,
AA33G00319, AA54G00339, AA87G00072, AA60G00174, AA93G00099, AA65G00358, AA78G00006, AA61G00189, AA44G00200, AA4G00055, AA93G00063, AA4G00118, AA46G00027, AA60G00287, AA102G00011, AA61G00564, AA128G00009, AA2G00229, AA53G00819, AA32G00826, AA26G00394, AA29G00075, AA7G00054, AA53G00890, AA33G00318,
AA31G00075, AA5G00162, AA19G00464, AA87G00093, AA81G00050, AA31G00370, AA44G00305, AA26G00095, AA55G00006, AA32G01054, AA44G00545, AA9G00107, AA35G00070, AA32G01012, AA8G00259, AA26G00463, AA30G00293, AA14G00022, AA44G00242, AA3G00105, AA56G00070, AA53G00238, AA26G00038, AA154G00016, AA29G00071,
AA75G00048, AA53G01030, AA61G00533, AA608G00001, AA43G00108, AA4G00116, AA14G00003, AA2G00187, AA33G00274, AA61G00446, AA184G00005, AA29G00335, AA33G00184, AA31G00037, AA26G00240, AA21G00211, AA53G00210, AA30G00072, AA53G01208, AA79G00013, AA53G00572, AA343G00007, AA27G00026, AA44G00670, AA53G00521,
AA40G00173, AA26G00315, AA112G00002, AA20G00051, AA31G00186, AA26G00170, AA79G00015, AA39G00046, AA33G00280, AA40G00270, AA52G00050, AA32G00823, AA30G00140, AA123G00055, AA83G00008, AA26G00549, AA17G00045, AA27G00052, AA2G00152, AA26G00550, AA93G00135, AA39G00498, AA40G00053, AA26G00479
